Galactosylcyclitol biosynthesis

Organism: Avena sativa
Source: Plant Reactome R-ASA-1119341; GO: carbohydrate derivative biosynthetic process (GO:1901137)

Inferred computationally, by protein orthology, from the curated rice pathway; names of forms and residue numbers follow that pathway's proteins.

Part of: Secondary metabolism

Steps (the source gives no order):

Step 1. D-ononitol+galactinol->D-galactosylononitol+myo-inositol
Inputs: D-ononitol + galactinol
Outputs: D-galactosylononitol + myo-inositol
Location: cytosol
Where:
  galactinol = alpha-D-galactosyl-(1->3)-1D-myo-inositol

Step 2. D-pinitol+galactinol->galactopinitol A+myo-inositol
Inputs: D-pinitol + galactinol
Outputs: galactopinitol A + myo-inositol
Location: cytosol
Catalyst: galactosyltransferase family, hexosyltransferase activity (EC 2.4.1)
Where:
  galactosyltransferase family = any of Homologues of galactosyltransferase family protein (LOC_OS06G07905.1), Homologues of galactosyltransferase (LOC_OS02G35870.1), Homologues of galactosyltransferase family protein (LOC_OS12G41956.1), Homologues of galactosyltransferase (LOC_OS09G27950.1), Homologues of galactosyltransferase family protein (LOC_OS08G03670.1)
  Homologues of galactosyltransferase family protein (LOC_OS06G07905.1) = any of AVESA.00001b.r3.7Ag0000907, AVESA.00001b.r3.7Dg0003236, AVESA.00001b.r3.5Cg0003045
  Homologues of galactosyltransferase (LOC_OS02G35870.1) = any of AVESA.00001b.r3.6Ag0001609, AVESA.00001b.r3.6Cg0000608, AVESA.00001b.r3.6Dg0001296
  Homologues of galactosyltransferase family protein (LOC_OS12G41956.1) = any of AVESA.00001b.r3.5Dg0000577, AVESA.00001b.r3.5Ag0000988, AVESA.00001b.r3.7Cg0002967
  Homologues of galactosyltransferase (LOC_OS09G27950.1) = any of AVESA.00001b.r3.5Cg0002230, AVESA.00001b.r3.5Ag0002637, AVESA.00001b.r3.5Dg0002133
  Homologues of galactosyltransferase family protein (LOC_OS08G03670.1) = any of AVESA.00001b.r3.7Dg0001620, AVESA.00001b.r3.4Cg0002003, AVESA.00001b.r3.7Ag0002617

Members (15): AVESA.00001b.r3.4Cg0002003, AVESA.00001b.r3.5Ag0000988, AVESA.00001b.r3.5Ag0002637, AVESA.00001b.r3.5Cg0002230, AVESA.00001b.r3.5Cg0003045, AVESA.00001b.r3.5Dg0000577, AVESA.00001b.r3.5Dg0002133, AVESA.00001b.r3.6Ag0001609, AVESA.00001b.r3.6Cg0000608, AVESA.00001b.r3.6Dg0001296, AVESA.00001b.r3.7Ag0000907, AVESA.00001b.r3.7Ag0002617, AVESA.00001b.r3.7Cg0002967, AVESA.00001b.r3.7Dg0001620, AVESA.00001b.r3.7Dg0003236